# RNA biosynthesis > RNA polymerase II-dependent transcription > transcription initiation > basal transcription factor (TFIIb)

Organism: Spirodela polyrhiza
Source: MapMan bin assignment (PLAZA 5.0)

Genes assigned to this bin (1):
- Spipo17G0030200

Identifier: 15.3.3.2
Parent bin: RNA biosynthesis > RNA polymerase II-dependent transcription > transcription initiation
